Organism: Tarenaya hassleriana
Source: MapMan bin assignment (PLAZA 5.0)

Genes assigned to this bin (1):
- THA.LOC104805106

MapMan bin: Solute transport > carrier-mediated transport > CPA superfamily > CPA-1 family > proton:lithium/sodium cation antiporter (SOS1)
Identifier: 24.2.8.1.2
Parent bin: Solute transport > carrier-mediated transport > CPA superfamily > CPA-1 family
